# DOORS syndrome

Organism: Mus musculus
Source: Rat Genome Database disease ontology annotations
Evidence codes: ISO sequence orthology

A syndrome characterized by sensorineural deafness, onychodystrophy, osteodystrophy, seizures, and intellectual disability that has material basis in homozygous or compound heterozygous mutation in the TBC1D24 gene on chromosome 16p13.3.

Genes annotated directly (4):
- Tbc1d24 (TBC1 domain family, member 24): ISO from OMIM; ISO from ClinVar PMID:1029242
- Cdh1 (cadherin 1): ISO from ClinVar PMID:25741868
- Opa1 (OPA1, mitochondrial dynamin like GTPase): ISO from ClinVar PMID:25326637
- Atp6v1c1 (ATPase, H+ transporting, lysosomal V1 subunit C1): ISO from ClinVar PMID:25741868

Identifier: DOID:0111627
Synonyms: autosomal recessive deafness-onychodystrophy syndrome; brachydactyly due to absence of distal phalanges; deafness, onychodystrophy, osteodystrophy, and mental retardation syndrome; deafness, onychodystrophy, osteodystrophy, impaired intellectual development, and seizures syndrome; deafness-onychodystrophy-osteodystrophy-intellectual disability-seizures syndrome; deafness-onychodystrophy-osteodystrophy-intellectual disability syndrome
Parent terms: is a autosomal recessive disease; is a sensorineural hearing loss; is a intellectual disability; is a syndrome; is a Malformed Nails; is a Congenital Hand Deformities; is a Craniofacial Abnormalities
